RNA biosynthesis > transcriptional regulation > transcription factor (GRAS)
Spirodela polyrhiza, MapMan bin assignment (MapMan store resource 545)

Identifier: 15.5.12
Parent bin: RNA biosynthesis > transcriptional regulation

Genes assigned to this bin (20):
spipo12g0025200, spipo9g0019700, spipo6g0006100, spipo7g0010400, spipo2g0100900, spipo2g0104400, spipo0g0120000, spipo1g0098300, spipo8g0021400, spipo1g0080100, spipo16g0012200, spipo2g0076300, spipo0g0167100, spipo6g0072300, spipo23g0015500, spipo4g0094800, spipo15g0027800, spipo24g0005700, spipo2g0099200, spipo3g0011100
